Organism: Arachis hypogaea

Inferred computationally, by protein orthology, from the curated rice pathway; names of forms and residue numbers follow that pathway's proteins.

Steps in order:

1. Xylose isomerase
Equation: D-xylose -> D-xylulose
Compartment: cytosol
Catalysed by: Homologues of xylose isomerase (LOC_OS07G47290), xylose isomerase activity (EC 5.3.1.5)
Where:
  D-xylose = aldehydo-D-xylose
  Homologues of xylose isomerase (LOC_OS07G47290) = any of arahy.Tifrunner.gnm2.ann2.Ah03g343300, LOC112772238, arahy.Tifrunner.gnm2.ann2.Ah13g368100, LOC112708103, LOC112732316, arahy.Tifrunner.gnm2.ann2.Ah03g345300, LOC112777468, LOC112724126
Leads to: step 2

2. Xylulokinase
Equation: ATP + D-xylulose -> ADP + D-xylulose 5-phosphate + H+
Compartment: cytosol
Catalysed by: xylulokinase, D-xylulokinase activity (EC 2.7.1.17)
Where:
  xylulokinase = any of Homologues of FGGY family of carbohydrate kinases (LOC_OS07G44660), Homologues of phosphotransferase (LOC_Os12g43664)
  Homologues of FGGY family of carbohydrate kinases (LOC_OS07G44660) = any of LOC112706304, LOC112765828
  Homologues of phosphotransferase (LOC_Os12g43664) = any of LOC112706304, LOC112765828

Genes (10): LOC112706304, LOC112708103, LOC112724126, LOC112732316, LOC112765828, LOC112772238, LOC112777468, arahy.Tifrunner.gnm2.ann2.Ah03g343300, arahy.Tifrunner.gnm2.ann2.Ah03g345300, arahy.Tifrunner.gnm2.ann2.Ah13g368100

Name of the pathway: Xylose degradation
Plant Reactome R-AHY-1119451

Part of: Carbohydrate metabolism